(R,R)-butane-2,3-diol biosynthesis in Klebsiella pneumoniae IS43

Class: Polyol metabolism. Proteins placed by automatic annotation (unreviewed entries).

Sub-pathway: (R,R)-butane-2,3-diol from pyruvate
Step 2 of 3: acetolactate decarboxylase (EC 4.1.1.5). Genes: W1DMF3, W1DR30
  (2S)-2-acetolactate + H(+) = (R)-acetoin + CO2 [RHEA:21580]
